# Photosynthesis > photophosphorylation > photosystem II > assembly > regulatory protein (Psb27)

Organism: Tripterygium wilfordii
Source: MapMan bin assignment (PLAZA 5.0)

Genes assigned to this bin (2):
- TWI75G0783
- TWI18G1016

Identifier: 1.1.1.3.8
Parent bin: Photosynthesis > photophosphorylation > photosystem II > assembly
